One subsystem of Gut microbiome atlas model msp_0348, a genome-scale metabolic model of unclassified Catabacter (metagenomic species pangenome msp_0348): 6 reactions.
The model file names no subsystems; reactions are grouped by the subsystem or pathway that their identifiers have in BiGG, VMH, KEGG or MetaCyc, so a group may be only a fragment of its pathway.

reaction | equation | compartment | EC | gene rule | PMID
rxn07573 | NADPH + H+ + 3-Oxostearoyl-CoA -> NADP + 3-Hydroxystearoyl-CoA | cytosol | 1.1.1.- | - | -
fatty-acid-CoA thioesterase (octadecanoate) | H2O + strcoa -> CoA + H+ + ocdca | cytosol | 3.1.2.2 | - | -
Oleoyl-CoA hydrolase | H2O + Oleoyl-CoA -> CoA + H+ + Oleate | cytosol | 3.1.2.2 | - | -
Linoleoyl-CoA hydrolase | H2O + Linoleoyl-CoA -> CoA + H+ + Linoleate | cytosol | 3.1.2.2 | - | -
rxn11713 | H2O + alpha-Linolenoyl-CoA -> CoA + H+ + Linolenate | cytosol | 3.1.2.2 | - | -
rxn11716 | H2O + gamma-Linolenoyl-CoA -> CoA + H+ + Gamolenic acid | cytosol | 3.1.2.2 | - | -

Subsystem: Biosynthesis of unsaturated fatty acids